Pathway: Carbon fixation pathways in prokaryotes - Candidatus Francisella endociliophora
KEGG pathway frf00720
Organism: Candidatus Francisella endociliophora (Prokaryotes > Bacteria > other Gammaproteobacteria > Francisella)
Projected from a reference pathway through KEGG orthologs, so not all of it need apply to this organism.
Only part of this genome's gene assignments is listed here.
Class: Metabolism > Energy metabolism

Reactions:
* Acetyl-CoA => Malonyl-CoA. ATP + Acetyl-CoA + HCO3- <=> ADP + Orthophosphate + Malonyl-CoA (R00742, EC 6.4.1.2). Catalysed by acetyl-CoA carboxylase carboxyl transferase subunit alpha: LO80_08105.
* Succinate <=> Fumarate. Quinone + Succinate <=> Hydroquinone + Fumarate (R02164, EC 1.3.5.1). Catalysed by succinate dehydrogenase flavoprotein subunit: sdhA (LO80_05465); succinate dehydrogenase iron-sulfur subunit: sdhB (LO80_05460); succinate dehydrogenase membrane anchor subunit: LO80_05470.
* Fumarate <=> (S)-Malate. (S)-Malate <=> Fumarate + H2O (R01082, EC 4.2.1.2). Catalysed by fumarate hydratase, class II: fumC (LO80_06640).
* Succinate => Succinyl-CoA. ATP + Succinate + CoA <=> ADP + Orthophosphate + Succinyl-CoA (R00405, EC 6.2.1.5). Catalysed by succinyl-CoA synthetase beta subunit: sucC (LO80_03575).
* 2-Oxoglutarate => Isocitrate. Isocitrate + NADP+ <=> 2-Oxoglutarate + CO2 + NADPH + H+ (R00267, EC 1.1.1.42). Catalysed by isocitrate dehydrogenase: LO80_08475.
* Acetate => Acetyl-CoA. ATP + Acetate + CoA <=> AMP + Diphosphate + Acetyl-CoA (R00235, EC 6.2.1.1). Catalysed by acetyl-CoA synthetase: LO80_00285.
